Organism: Caballeronia telluris. Proteins placed by automatic annotation (unreviewed entries).

Sub-pathway: N(2)-acetyl-L-ornithine from L-glutamate
Step 1 of 4: amino-acid N-acetyltransferase (EC 2.3.1.1). Genes: argA (AWB66_00708, A0A158FAL9)
  L-glutamate + acetyl-CoA = N-acetyl-L-glutamate + CoA + H(+) [RHEA:24292]
Step 1 of 4: amino-acid N-acetyltransferase (EC 2.3.1.1); glutamate N-acetyltransferase (EC 2.3.1.35). Genes: argJ (AWB66_04444, A0A158JPX7)
  L-glutamate + acetyl-CoA = N-acetyl-L-glutamate + CoA + H(+) [RHEA:24292]
  N(2)-acetyl-L-ornithine + L-glutamate = N-acetyl-L-glutamate + L-ornithine [RHEA:15349]
Step 2 of 4: acetylglutamate kinase (EC 2.7.2.8). Genes: argB (AWB66_03986, A0A158JAG2)
  N-acetyl-L-glutamate + ATP = N-acetyl-L-glutamyl 5-phosphate + ADP [RHEA:14629]
Step 3 of 4: N-acetyl-gamma-glutamyl-phosphate reductase (EC 1.2.1.38). Genes: argC (AWB66_03749, A0A158J4H1)
  N-acetyl-L-glutamate 5-semialdehyde + phosphate + NADP(+) = N-acetyl-L-glutamyl 5-phosphate + NADPH + H(+) [RHEA:21588]
Step 4 of 4: acetylornithine transaminase (EC 2.6.1.11). Genes: argD (AWB66_02755, A0A158HXG3), argD (AWB66_05227, A0A158K385)
  N(2)-acetyl-L-ornithine + 2-oxoglutarate = N-acetyl-L-glutamate 5-semialdehyde + L-glutamate [RHEA:18049]

Sub-pathway: carbamoyl phosphate from bicarbonate
Step 1 of 1: carbamoyl-phosphate synthase (glutamine-hydrolyzing) (EC 6.3.5.5). Genes: carA (AWB66_02529, A0A158HP97)
  hydrogencarbonate + L-glutamine + 2 ATP + H2O = carbamoyl phosphate + L-glutamate + 2 ADP + phosphate + 2 H(+) [RHEA:18633]
  L-glutamine + H2O = L-glutamate + NH4(+) [RHEA:15889]
Step 1 of 1: carbamoyl-phosphate synthase (glutamine-hydrolyzing) (EC 6.3.5.5); carbamoyl-phosphate synthase (ammonia) (EC 6.3.4.16). Genes: carB (AWB66_02528, A0A158HQL5)
  hydrogencarbonate + L-glutamine + 2 ATP + H2O = carbamoyl phosphate + L-glutamate + 2 ADP + phosphate + 2 H(+) [RHEA:18633]
  hydrogencarbonate + NH4(+) + 2 ATP = carbamoyl phosphate + 2 ADP + phosphate + 2 H(+) [RHEA:18029]

Sub-pathway: L-arginine from L-ornithine and carbamoyl phosphate
Step 1 of 3: ornithine carbamoyltransferase (EC 2.1.3.3). Genes: AWB66_02826 (A0A158HZR4)
  carbamoyl phosphate + L-ornithine = L-citrulline + phosphate + H(+) [RHEA:19513]
Step 2 of 3: argininosuccinate synthase (EC 6.3.4.5). Genes: argG (AWB66_00128, A0A158EQD2)
  L-citrulline + L-aspartate + ATP = 2-(N(omega)-L-arginino)succinate + AMP + diphosphate + H(+) [RHEA:10932]
Step 3 of 3: argininosuccinate lyase (EC 4.3.2.1). Genes: argH (AWB66_02698, A0A158HVW9)
  2-(N(omega)-L-arginino)succinate = fumarate + L-arginine [RHEA:24020]

Pathway: L-arginine biosynthesis (amino-acid biosynthesis) in Caballeronia telluris.
